GDP-L-fucose biosynthesis via de novo pathway in Kribbella sandramycini

Class: Nucleotide-sugar biosynthesis. Proteins placed by automatic annotation (unreviewed entries).

Sub-pathway: GDP-L-fucose from GDP-alpha-D-mannose
Step 2 of 2: GDP-L-fucose synthase (EC 1.1.1.271). Genes: fcl (HPO96_01870, A0A7Y4KUL6)
  GDP-beta-L-fucose + NADP(+) = GDP-4-dehydro-alpha-D-rhamnose + NADPH + H(+) [RHEA:18885]
